Organism: Davidia involucrata
Source: MapMan bin assignment (PLAZA 5.0)

Component cpSRP43 (1):
Dinv41900

Component cpSRP54 (1):
Dinv31698

MapMan bin: Protein translocation > chloroplast > thylakoid membrane SRP insertion system > SRP43-SRP54 transit complex
Identifier: 23.1.7.3
Parent bin: Protein translocation > chloroplast > thylakoid membrane SRP insertion system
Child terms with annotated genes: Protein translocation > chloroplast > thylakoid membrane SRP insertion system > SRP43-SRP54 transit complex > component cpSRP43 (1); Protein translocation > chloroplast > thylakoid membrane SRP insertion system > SRP43-SRP54 transit complex > component cpSRP54 (1)
